MapMan bin: Protein homeostasis > proteolysis > serine-type peptidase activities > chloroplast Clp-type protease complex > chaperone component ClpD
Species: Solanum tuberosum
Database: MapMan bin assignment (PLAZA 5.0)
Identifier: 19.4.2.9.5
Parent bin: Protein homeostasis > proteolysis > serine-type peptidase activities > chloroplast Clp-type protease complex

Genes assigned to this bin (1):
- LOC102598011 (chaperone protein ClpD, chloroplastic)
